Protein modification > phosphorylation > protein kinase (Aurora)
Magnolia biondii, MapMan bin assignment (PLAZA 5.0)

Identifier: 18.4.7
Parent bin: Protein modification > phosphorylation

Genes assigned to this bin (3):
- MBI04_g06990_MAGBIO
- MBI12_g37713_MAGBIO
- MBI04_g04805_MAGBIO
